Organism: Bacteroides intestinalis
Category: Metabolite Pathway / Metabolic
Propagated by homology from SMP0001901

## Proteins
Ribokinase

## Genes in the diagram
HMPREF2531_02268, HMPREF2531_01314

## Compounds and other labels in the diagram
Adenosine diphosphate; Adenosine triphosphate; D-ribofuranose 5-phosphate 	; Hydrogen Ion; Phosphate; Protein; Pseudouridine; Pseudouridine 5'-phosphate; Uracil; Uridine 5'-monophosphate; Water

## Description
Pseudouridine is phosphorylated by interacting with atp and a psuK resulting in the release of an ADP, a hydrogen ion and a pseudouridine 5'-phosphate. The latter compound then reacts with water through a pseudouridine 5'-phosphate glycosidase resulting in the release of a uracil and D-ribofuranose 5-phosphate

Pathway: Purine Degradation (SMP0463813)